A KEGG organism pathway
Organism: Celeribacter marinus (Prokaryotes > Bacteria > Alphaproteobacteria > Celeribacter)
Projected from a reference pathway through KEGG orthologs, so not all of it need apply to this organism.

[Genes]
IMCC12053_1021: arginase [K01476; EC 3.5.3.1]
IMCC12053_2557: ornithine decarboxylase / Arginine decarboxylase [K01581; EC 4.1.1.17]
IMCC12053_1865: ubiquinol-cytochrome C reductase iron-sulfur subunit [K00411; EC 7.1.1.8]

The pathway described above: Efferocytosis - Celeribacter marinus
KEGG pathway cmar04148
Class: Cellular Processes > Transport and catabolism
